Notch signaling pathway - Trichechus manatus latirostris (Florida manatee)
KEGG pathway tmu04330
Organism: Trichechus manatus latirostris (Florida manatee) (Eukaryotes > Animals > Mammals > other Eutheria)
Derived from the reference map by orthology, which does not show that the pathway is active here.
Class: Environmental Information Processing > Signal transduction

## Interactions and regulation (reference wiring, genes placed by orthology)
- Key: -> activation, -| inhibition, => induced expression, =| repressed expression, --- binding, -+- dissociation, ..> indirect effect, -/- lost interaction, ... state change.
- MFNG -> NOTCH1 group (NOTCH1, NOTCH2, NOTCH3, NOTCH4) (inhibition)
- NOTCH1 group -> DTX2/DTX1
- NOTCH1 group is linked to RBPJL/RBPJ via Notch intracellular domain
- RBPJL/RBPJ => HES1/HES5; PTCRA; HEY1/HEY2/HEYL; NRARP
- RBPJL/RBPJ --- SNW1
- DLL4/DLL1/DLL3 -> NOTCH1 group
- JAG1/JAG2 -> NOTCH1 group (inhibition)
- ADAM17 -> NOTCH1 group
- NUMB/NUMBL -| NOTCH1 group
- ITCH -| NOTCH1 group (ubiquitination)
- the complex of APH1A/APH1B + PSEN1/PSEN2 + PSENEN + NCSTN -> NOTCH1 group
- the complex of CREBBP/EP300 + MAML2/MAML1/111822201 [MAML] -> RBPJL/RBPJ
- DVL1/DVL2/DVL3 -| NOTCH1 group
- SPEN -| RBPJL/RBPJ
- the complex of HDAC2/HDAC1 + CTBP2/CTBP1 -| RBPJL/RBPJ
- HES1 -| RBPJL/RBPJ
- the complex of HDAC2/HDAC1 + TLE2 group (TLE2, TLE3, TLE6, TLE1, 101345649 [GRO]) -| RBPJL/RBPJ
- the complex of HDAC2/HDAC1 + CIRSR + NCOR2 -| RBPJL/RBPJ
- NRARP -| RBPJL/RBPJ
- ATXN1 -| RBPJL/RBPJ

## Genes
- DVL1 (101353682): segment polarity protein dishevelled homolog DVL-1 isoform X1 [K02353]
- DVL2 (101360142): segment polarity protein dishevelled homolog DVL-2 [K02353]
- DVL3 (101362049): segment polarity protein dishevelled homolog DVL-3 [K02353]
- NOTCH1 (101348816): neurogenic locus notch homolog protein 1 [K02599]
- CTBP2 (101340702): C-terminal-binding protein 2 isoform X1 [K04496; EC 1.1.1.428]
- CTBP1 (101342024): C-terminal-binding protein 1 [K04496; EC 1.1.1.428]
- 101345649: transducin-like enhancer protein 4 isoform X2 [K04497]
- TLE2 (101346140): transducin-like enhancer protein 2 isoform X2 [K04497]
- TLE3 (101348846): transducin-like enhancer protein 3 isoform X2 [K04497]
- TLE6 (101359025): transducin-like enhancer protein 6 [K04497]
- TLE1 (101359117): transducin-like enhancer protein 1 isoform X2 [K04497]
- CREBBP (101344282): CREB-binding protein [K04498; EC 2.3.1.48]
- EP300 (101349614): histone acetyltransferase p300 [K04498; EC 2.3.1.48]
- PSEN1 (101347137): presenilin-1 isoform X1 [K04505; EC 3.4.23.-]
- PSEN2 (101356799): presenilin-2 [K04522; EC 3.4.23.-]
- ITCH (101356519): E3 ubiquitin-protein ligase Itchy homolog isoform X1 [K05632; EC 2.3.2.26]
- MFNG (101356202): beta-1,3-N-acetylglucosaminyltransferase manic fringe isoform X1 [K05948; EC 2.4.1.222]
- DLL4 (101351506): delta-like protein 4 [K06051]
- DLL1 (101360018): delta-like protein 1 [K06051]
- DLL3 (101361650): delta-like protein 3 [K06051]
- JAG1 (101354200): protein jagged-1 [K06052]
- RBPJL (101350933): recombining binding protein suppressor of hairless-like protein [K06053]
- RBPJ (101359358): recombining binding protein suppressor of hairless isoform X1 [K06053]
- HES1 (101350794): transcription factor HES-1 [K06054]
- HES5 (101348791): transcription factor HES-5 [K06055]
- PTCRA (101358764): pre T-cell antigen receptor alpha [K06056]
- NUMB (101347819): protein numb homolog isoform X2 [K06057]
- NUMBL (101353540): numb-like protein isoform X1 [K06057]
- DTX2 (101346687): probable E3 ubiquitin-protein ligase DTX2 isoform X2 [K06058; EC 2.3.2.27]
- DTX1 (101347173): E3 ubiquitin-protein ligase DTX1 [K06058; EC 2.3.2.27]
- ADAM17 (101350544): disintegrin and metalloproteinase domain-containing protein 17 isoform X1 [K06059; EC 3.4.24.86]
- MAML2 (101341429): mastermind-like protein 2 [K06061]
- MAML1 (101350345): mastermind-like protein 1 [K06061]
- 111822201: mastermind-like protein 3 [K06061]
- SNW1 (101342219): SNW domain-containing protein 1 isoform X2 [K06063]
- NCOR2 (101342950): nuclear receptor co-repressor 2 [K06065]
- CIRSR (101340965): CBF1 interacting corepressor [K06066]
- HDAC2 (101342476): histone deacetylase 2 isoform X1 [K06067; EC 3.5.1.98]
- HDAC1 (101357779): histone deacetylase 1 [K06067; EC 3.5.1.98]
- PSENEN (101348306): gamma-secretase subunit PEN-2 [K06170]
- NCSTN (101353622): nicastrin isoform X2 [K06171]
- APH1A (101353716): gamma-secretase subunit APH-1A [K06172]
- APH1B (101356207): gamma-secretase subunit APH-1B isoform X1 [K06172]
- HEY1 (101342441): hairy/enhancer-of-split related with YRPW motif protein 1 isoform X2 [K09091]
- HEY2 (101342863): hairy/enhancer-of-split related with YRPW motif protein 2 [K09091]
- HEYL (101355840): hairy/enhancer-of-split related with YRPW motif-like protein [K09091]
- NOTCH2 (101356889): neurogenic locus notch homolog protein 2 isoform X2 [K20994]
- NOTCH3 (101358955): neurogenic locus notch homolog protein 3 [K20995]
- NOTCH4 (101356189): neurogenic locus notch homolog protein 4 isoform X1 [K20996]
- JAG2 (101361011): protein jagged-2 [K21635]
- ATXN1 (101358683): ataxin-1 [K23616]
- SPEN (101356382): Msx2-interacting protein [K25100]
- NRARP (101346202): Notch-regulated ankyrin repeat-containing protein [K26480]
